L-serine biosynthesis in Halapricum desulfuricans

Class: Amino-acid biosynthesis. Proteins placed by automatic annotation (unreviewed entries).

Sub-pathway: L-serine from 3-phospho-D-glycerate
Step 1 of 3: phosphoglycerate dehydrogenase (EC 1.1.1.95). Genes: serA3 (HSR122_2588, A0A897NEI1), serA4 (HSR122_3014, A0A897NHD3), serA (HSEST_0388, A0A897NME6), serA2 (HSEST_0510, A0A897NMT5)
  (2R)-3-phosphoglycerate + NAD(+) = 3-phosphooxypyruvate + NADH + H(+) [RHEA:12641]

Not placed at a step:
Other members. Genes: serB (HSR122_0272, A0A897NBB0), serB (HSEST_0273, A0A897NN10)
